One subsystem of EMBL GEMs Clostridium merdae Marseille P2953, a genome-scale metabolic model of Clostridium merdae Marseille P2953: 4 reactions and 4 genes.
The model file names no subsystems; reactions are grouped by the subsystem or pathway that their identifiers have in BiGG, VMH, KEGG or MetaCyc, so a group may be only a fragment of its pathway.

1. Allantoinase, EC 3.5.2.5
   Allantoin + H2O -> Allantoate + H+  (cytosol)
   Genes: WP_085831828.1 or WP_085832970.1

2. Nitric oxide reductase (rubredoxin)
   2 H+ + 2 Nitric oxide + 2 Rubredoxin reduced -> H2O + Nitrous oxide + 2 Rubredoxin oxidized  (cytosol)
   Genes: WP_085832639.1 and WP_085833891.1

3. Nitrite Reductase (Menaquinole-8, periplasm)
   3 Menaquinol 8 [cytosol] + 2 H+ [periplasm] + Nitrite [periplasm] -> 3 Menaquinone 8 [cytosol] + 2 H2O [periplasm] + Ammonium [periplasm]

4. Ureidoglycolate hydrolase, EC 3.5.3.19
   2 H+ + H2O + (-)-Ureidoglycolate -> CO2 + Glyoxylate + 2 Ammonium  (cytosol)

Subsystem: Nitrogen metabolism